# Cell wall organisation > sporopollenin > export

Organism: Cardamine hirsuta
Source: MapMan bin assignment (PLAZA 5.0)

Cell wall organisation > sporopollenin > export > sporopollenin precursor exporter (1):
- CARHR087810

Identifier: 21.8.2
Parent bin: Cell wall organisation > sporopollenin
Child terms with annotated genes: Cell wall organisation > sporopollenin > export > sporopollenin precursor exporter (1)
